Adenosylcobalamin biosynthesis in Thermococcus gammatolerans EJ3

Class: Cofactor biosynthesis. Proteins placed by automatic annotation (unreviewed entries).

Other members. Genes: cobD (TGAM_0544, C5A484)
